Organism: Oryza glaberrima
Source: OglaberrimaCyc enzyme list, placed on PMN pathways by enzyme name (computationally predicted pathway/genome database)

Reaction steps:
1. a CDP-diacylglycerol + myo-inositol => a 1-phosphatidyl-1D-myo-inositol + CMP + H+ (EC 2.7.8.11)
   enzyme: phosphatidylinositol synthase, encoded by ORGLA06G0275100, ORGLA01G0408300, ORGLA02G0017200
2. a 1-phosphatidyl-1D-myo-inositol + ATP => a 1-phosphatidyl-1D-myo-inositol 3-phosphate + ADP + H+ (EC 2.7.1.137)
   enzyme: phosphatidylinositol 3-kinase, encoded by ORGLA08G0087100, ORGLA05G0183000, ORGLA05G0048400
3. a 1-phosphatidyl-1D-myo-inositol 3-phosphate + ATP => 1-phosphatidyl-1D-myo-inositol 3,5-bisphosphate + ADP + H+ (EC 2.7.1.150)
   enzyme: phosphatidylinositol-3-phosphate 5-kinase, encoded by ORGLA12G0065400, ORGLA09G0168900, ORGLA09G0169600, ORGLA09G0071800, ORGLA09G0028500, ORGLA03G0192100, ORGLA08G0145800, ORGLA08G0134900, ORGLA06G0093900, ORGLA04G0271200
   follows step 4
4. 1-phosphatidyl-1D-myo-inositol 3,5-bisphosphate + H2O => a 1-phosphatidyl-1D-myo-inositol 3-phosphate + phosphate (EC 3.1.3)
   enzyme: PI(3,5)P25'phosphatase, encoded by ORGLA10G0072600, ORGLA03G0247600, ORGLA08G0000300, ORGLA03G0058100, ORGLA02G0302600, ORGLA06G0056100
5. a 1-phosphatidyl-1D-myo-inositol + ATP => a 1-phosphatidyl-1D-myo-inositol 4-phosphate + ADP + H+ (EC 2.7.1.67)
   enzyme: phosphatidylinositol 4-kinase, encoded by ORGLA04G0252300, ORGLA01G0076200, ORGLA06G0286000, ORGLA11G0058900, ORGLA03G0292600, ORGLA03G0292700, ORGLA09G0105600, ORGLA08G0164100, ORGLA06G0243600, ORGLA02G0114800, ORGLA06G0102300, ORGLA05G0241900
   follows step 1
6. a 1-phosphatidyl-1D-myo-inositol 4-phosphate + ATP => a 1-phosphatidyl-1D-myo-inositol 4,5-bisphosphate + ADP + H+ (EC 2.7.1.68)
   enzyme: phosphatidylinositol 4 phosphate 5 kinase, encoded by ORGLA07G0242900, ORGLA12G0023900, ORGLA11G0025500, ORGLA11G0026200, ORGLA10G0139800, ORGLA09G0153700, ORGLA09G0095400, ORGLA03G0284100, ORGLA03G0288800, ORGLA08G0154900, ORGLA03G0169100, ORGLA03G0169200, ORGLA03G0109800, ORGLA07G0194100, ORGLA02G0329500
7. a 1-phosphatidyl-1D-myo-inositol 4,5-bisphosphate + ATP => 1-phosphatidyl-1D-myo-inositol 3,4,5-trisphosphate + ADP + H+ (EC 2.7.1.153)
   no enzyme is linked to this step in the database
8. a 1-phosphatidyl-1D-myo-inositol 4-phosphate + ATP => a 1-phosphatidyl-1D-myo-inositol 3,4-bisphosphate + ADP + H+ (EC 2.7.1.154)
   no enzyme is linked to this step in the database
   follows step 5

Genes (49): ORGLA06G0275100, ORGLA01G0408300, ORGLA02G0017200, ORGLA08G0087100, ORGLA05G0183000, ORGLA05G0048400, ORGLA12G0065400, ORGLA09G0168900, ORGLA09G0169600, ORGLA09G0071800, ORGLA09G0028500, ORGLA03G0192100, ORGLA08G0145800, ORGLA08G0134900, ORGLA06G0093900, ORGLA04G0271200, ORGLA10G0072600, ORGLA03G0247600, ORGLA08G0000300, ORGLA03G0058100, ORGLA02G0302600, ORGLA06G0056100, ORGLA04G0252300, ORGLA01G0076200, ORGLA06G0286000, ORGLA11G0058900, ORGLA03G0292600, ORGLA03G0292700, ORGLA09G0105600, ORGLA08G0164100, ORGLA06G0243600, ORGLA02G0114800, ORGLA06G0102300, ORGLA05G0241900, ORGLA07G0242900, ORGLA12G0023900, ORGLA11G0025500, ORGLA11G0026200, ORGLA10G0139800, ORGLA09G0153700, ORGLA09G0095400, ORGLA03G0284100, ORGLA03G0288800, ORGLA08G0154900, ORGLA03G0169100, ORGLA03G0169200, ORGLA03G0109800, ORGLA07G0194100, ORGLA02G0329500

Pathway name: 3-phosphoinositide biosynthesis

Identifier: PWY-6352
Synonyms: phosphatidylinositol-3,4-bisphosphate biosynthesis; phosphatidylinositol 3-phosphate biosynthesis; phosphatidylinositol-3,4,5-triphosphate biosynthesis
Pathway class: Phospholipid Biosynthesis
Linked pathways: myo-inositol -> myo-inositol biosynthesis
Evidence in the reference record: computational

Summary (from the reference record of this pathway):
Phosphoinositides play a key role in signal transduction in the eukaryotic cell, transmitting signals from the cell surface to modulate intracellular processes. One well known phosphoinositide pathway produces the secondary messengers D-myo-inositol (1,4,5)-trisphosphate and diacylglycerol and is described in D-myo-inositol (1,4,5)-trisphosphate biosynthesis.

The 3-phosphoinositide pathway described here is another one of the major pathways of intracellular signal transduction. At the center of this pathway are the phosphatidylinositol 3-kinases (PI 3-kinases), enzymes that produce the monophosphate phosphatidylinositol 3-phosphate, the bisphosphate phosphatidylinositol 3,4-bisphosphate and the trisphosphate phosphatidylinositol 3,4,5-trisphosphate, all important compounds in signaling cascades that influences a wide variety of cellular functions.

The 3-phosphoinositide pathway has been implicated in growth factor-dependent mitogenesis, membrane ruffling and glucose uptake, cell proliferation, oncogenic transformation, cell survival, cell migration, and intracellular protein trafficking. [PMID 8086005]. Some of the products of the PI 3-kinases, namely phosphatidylinositol 3,4-bisphosphate and the trisphosphate phosphatidylinositol 3,4,5-trisphosphate, are almost absent in quiescent cells but are produced rapidly upon stimulation by a variety of factors, suggesting a likely function as second messengers. In addition, these compounds do not seem to be substrates for phospholipases C [PMID 2553693], and it has been proposed that they may act via the activation of certain protein kinases such as Akt/RAC/PKB and certain protein kinase C isoforms [PMID 8181054, 7798235].

The enzymes responsible for the generation of 3' phosphoinositides, phosphatidylinositol 3-kinases, have been assigned to three classes based on structural similarity, substrate specificity, and probable mechanism of activation [PMID 9247130].

Class I is composed of heterodimeric enzymes, each containing one catalytic subunit, encoded by PIK3CA, PIK3CB, PIK3CG or PIK3CD, and one regulatory subunit, encoded by PIK3R1, PIK3R2, PIK3R3, PIK3R5 or PIK3R6. Even though all class I enzymes can phosphorylate in vitro phosphatidylinositol, a 1-phosphatidyl-1D-myo-inositol 4-phosphate and a 1-phosphatidyl-1D-myo-inositol 4,5-bisphosphate, only the later is beleived to be the in vivo substrate (EC 2.7.1.153).

Class II enzymes are monomeric proteins that are distinguished by a carboxy-terminal C2 (CalB) Ca2+-binding domain [PMID 9632630], and are encoded by PIK3C2A, PIK3C2B and PIK3C2G. They accept several types of substrates, and are the only mammalian enzyme thought to catalyze EC 2.7.1.154.

Class III enzymes are heterodimeric, composed of a catalytic subunit (PIK3C3) and a regulatory subunit (PIK3R4). These enzymes, which are homologs of the yeast Vps34p protein, can only phosphorylate an L-1-phosphatidyl-inositol (EC 2.7.1.137).
